Organism: Panicum hallii
Source: MapMan bin assignment (PLAZA 5.0)

Sn-glycerol-3-phosphate acyltransferase (1):
Pahal.5G085200

MapMan bin: Cell wall organisation > cutin and suberin > cuticular lipid formation > monoacylglyceryl ester monomer biosynthesis
Identifier: 21.9.1.5
Parent bin: Cell wall organisation > cutin and suberin > cuticular lipid formation
Child terms with annotated genes: Cell wall organisation > cutin and suberin > cuticular lipid formation > monoacylglyceryl ester monomer biosynthesis > cutin sn-glycerol-3-phosphate acyltransferase (1)
